Target: Btn1a1
Organism: Mus musculus (translated from human by orthology)
Identifier: Q62556
Protein name: Butyrophilin subfamily 1 member A1

Regulation collected from pathway and interaction resources:
Sox9 (Transcription factor SOX-9) induces transcription of Btn1a1 [Pavlidis2021; PMID 26525672]